# Secondary metabolism > terpenoids > carotenoid biosynthesis > apocarotenoids > zaxinone synthase (ZAS)

Organism: Durio zibethinus
Source: MapMan bin assignment (PLAZA 5.0)

Genes assigned to this bin (1):
- Duzib168G1402

Identifier: 9.1.6.3.3
Parent bin: Secondary metabolism > terpenoids > carotenoid biosynthesis > apocarotenoids
